L-methionine biosynthesis via de novo pathway in Elusimicrobium minutum Pei191

Class: Amino-acid biosynthesis. Proteins placed by automatic annotation (unreviewed entries).

Sub-pathway: L-homoserine from L-aspartate
Step 3 of 3: homoserine dehydrogenase (EC 1.1.1.3). Genes: Emin_0284 (B2KBU1), Emin_0860 (B2KD19)
  L-homoserine + NADP(+) = L-aspartate 4-semialdehyde + NADPH + H(+) [RHEA:15761]

Sub-pathway: O-acetyl-L-homoserine from L-homoserine
Step 1 of 1: homoserine O-acetyltransferase (EC 2.3.1.31). Genes: metAA (Emin_0285, B2KBU2)
  L-homoserine + acetyl-CoA = O-acetyl-L-homoserine + CoA [RHEA:13701]
